A KEGG organism pathway
Organism: Aquimarina sp. BL5 (Prokaryotes > Bacteria > Bacteroidota > Aquimarina)
Derived from the reference map by orthology, which does not show that the pathway is active here.

[Reactions]
* 1-Acyl-sn-glycerol 3-phosphate => Phosphatidate. Phosphatidate + CoA <=> 1-Acyl-sn-glycerol 3-phosphate + Acyl-CoA (R02241, EC 2.3.1.51). Catalysed by 1-acyl-sn-glycerol-3-phosphate acyltransferase: D1818_13155, D1818_13510.
* Glycerol => sn-Glycerol 3-phosphate. ATP + Glycerol <=> ADP + sn-Glycerol 3-phosphate (R00847, EC 2.7.1.30). Catalysed by glycerol kinase: glpK (D1818_17350).
* Digalactosyl-diacylglycerol => 1,2-Diacyl-3-beta-D-galactosyl-sn-glycerol. Digalactosyl-diacylglycerol + H2O <=> 1,2-Diacyl-3-beta-D-galactosyl-sn-glycerol + D-Galactose (R04470, EC 3.2.1.22). Catalysed by alpha-galactosidase: D1818_17355.
* D-Glyceraldehyde <=> D-Glycerate. D-Glyceraldehyde + NAD+ + H2O <=> D-Glycerate + NADH + H+ (R01752, EC 1.2.1.3). Catalysed by aldehyde dehydrogenase (NAD+): D1818_08930.

Name of this pathway: Glycerolipid metabolism - Aquimarina sp. BL5
KEGG pathway aqb00561
Class: Metabolism > Lipid metabolism
